XMP biosynthesis via de novo pathway in Roseicitreum antarcticum

Class: Purine metabolism. Proteins placed by automatic annotation (unreviewed entries).

Sub-pathway: XMP from IMP
Step 1 of 1: IMP dehydrogenase (EC 1.1.1.205). Genes: guaB (SAMN04488238_10947, A0A1H3C6R7)
  IMP + NAD(+) + H2O = XMP + NADH + H(+) [RHEA:11708]
